Peptidyl-diphthamide biosynthesis in Candidatus Nitrosocosmicus arcticus

Class: Protein modification. Proteins placed by automatic annotation (unreviewed entries).

Member: 2-(3-amino-3-carboxypropyl)histidine synthase (EC 2.5.1.108). Genes: NARC_130119 (A0A557ST59)
  L-histidyl-[translation elongation factor 2] + S-adenosyl-L-methionine = 2-[(3S)-amino-3-carboxypropyl]-L-histidyl-[translation elongation factor 2] + S-methyl-5'-thioadenosine + H(+) [RHEA:36783]
Other members. Genes: NARC_60012 (A0A557SVJ9)
